Coenzyme A biosynthesis in Victivallis vadensis

Class: Cofactor biosynthesis. Proteins placed by automatic annotation (unreviewed entries).

Sub-pathway: CoA from (R)-pantothenate
Step 1 of 5: pantothenate kinase (EC 2.7.1.33). Genes: coaX (C8D82_11341, A0A2U1AYS1)
  (R)-pantothenate + ATP = (R)-4'-phosphopantothenate + ADP + H(+) [RHEA:16373]
Step 4 of 5: pantetheine-phosphate adenylyltransferase (EC 2.7.7.3). Genes: coaD (C8D82_11610, A0A2U1AVT8)
  (R)-4'-phosphopantetheine + ATP + H(+) = 3'-dephospho-CoA + diphosphate [RHEA:19801]
Step 5 of 5: dephospho-CoA kinase (EC 2.7.1.24). Genes: coaE (C8D82_11372, A0A2U1AYU3)
  3'-dephospho-CoA + ATP = ADP + CoA + H(+) [RHEA:18245]
